Reactions with no subsystem in Cohnella thermotolerans DSM 17683
Subsystem of EMBL GEMs Cohnella thermotolerans DSM 17683, a genome-scale metabolic model of Cohnella thermotolerans DSM 17683. It holds 19 reactions and 14 genes.

1. Alcohol dehydrogenase (ethanol, NADP) (ALCD2yi), EC 1.1.1.71
   Acetaldehyde + H+ + Nicotinamide adenine dinucleotide phosphate - reduced → Ethanol + Nicotinamide adenine dinucleotide phosphate  (cytosol)
   Genes: WP_027091930.1

2. Cysteine transaminase irreversible (CYSTAi), EC 2.6.1.3
   L-Glutamate + Mercaptopyruvate → 2-Oxoglutarate + L-Cysteine  (cytosol)
   Genes: WP_027092085.1

3. Cysteine lyase (nadph) (CYSLY3)
   L-Cysteine + H+ + Nicotinamide adenine dinucleotide phosphate - reduced → L-Alanine + Hydrogen sulfide + Nicotinamide adenine dinucleotide phosphate  (cytosol)
   Genes: WP_035156238.1

4. Biomass reaction (Growth)
   0.000215957 10-Formyltetrahydrofolate + 0.497466 L-Alanine + 0.000215957 S-Adenosyl-L-methionine + 0.286451 L-Arginine + 0.233442 L-Asparagine + 0.233442 L-Aspartate + 52.4155 ATP + 0.00504062 Calcium + 0.00504062 Chloride + 0.000557809 Coenzyme A + 9.68419e-05 Co2+ + 0.129292 CTP + 0.000686609 Cu2+ + 0.0886878 L-Cysteine + 0.0253397 DATP + 0.0261638 DCTP + 0.0261638 DGTP + 0.0253397 DTTP + 0.000215957 Flavin adenine dinucleotide oxidized + 0.00650293 Fe2+ + 0.00756142 Fe3+ + 0.254849 L-Glutamine + 0.254849 L-Glutamate + 0.59329 Glycine + 0.208303 GTP + 47.0666 H2O + 0.0917461 L-Histidine + 0.281354 L-Isoleucine + 0.189029 Potassium + 0.436303 L-Leucine + 0.332324 L-Lysine + 0.148832 L-Methionine + 0.00840103 Magnesium + 0.000215957 5,10-Methylenetetrahydrofolate + 0.000669178 Mn2+ + 9.68419e-05 Menaquinol 8 + 0.00177318 Nicotinamide adenine dinucleotide + 0.000432883 Nicotinamide adenine dinucleotide phosphate + 0.179414 L-Phenylalanine + 0.214074 L-Proline + 0.000215957 Pyridoxal 5'-phosphate + 0.000215957 Riboflavin + 0.208977 L-Serine + 0.004201 Sulfate + 0.000215957 5,6,7,8-Tetrahydrofolate + 0.000215957 Thiamine diphosphate + 0.245675 L-Threonine + 0.0550478 L-Tryptophan + 0.133541 L-Tyrosine + 0.0968419 Undecaprenyl-diphospho-N-acetylmuramoyl-(N-acetylglucosamine)-L-ala-D-glu-meso-2,6-diaminopimeloyl-D-ala-D-ala + 0.139553 UTP + 0.409798 L-Valine + 0.000330231 Zinc → 52.2462 ADP + 52.2462 H+ + 52.242 Phosphate + 0.749462 Diphosphate  (cytosol)

5. SCYSSL (SCYSSL_1)
   2 Reduced glutathione + S-Sulfo-L-cysteine ⇌ L-Cysteine + Oxidized glutathione + H+ + Sulfite  (cytosol)

6. O succinylhomoserine lyase  L cysteine (SHSL1_1)
   L-Cysteine + O-Succinyl-L-homoserine → H+ + Succinate + L Cystathionine  (cytosol)
   Genes: WP_027091619.1

7. Cystathionine g lyase (CYSTGL_1)
   H2O + L Cystathionine → 2-Oxobutanoate + L-Cysteine + Ammonium  (cytosol)
   Genes: WP_027091618.1

8. Cystathionine b lyase (CYSTL_1)
   H2O + L Cystathionine → L-Homocysteine + Ammonium + Pyruvate  (cytosol)
   Genes: WP_027091618.1

9. 3 hydroxyacyl CoA dehydratase  3 hydroxydodecanoyl CoA (ECOAH5_2)
   (S)-3-Hydroxydodecanoyl-CoA ⇌ H2O + Trans Dodec 2 enoyl CoA  (cytosol)

10. Ferredoxin : nadp reductase (FRNDPR2r_1)
   H+ + Nicotinamide adenine dinucleotide - reduced + 2 Nicotinamide adenine dinucleotide phosphate + Ferredoxin (reduced form 4:2) → Nicotinamide adenine dinucleotide + 2 Nicotinamide adenine dinucleotide phosphate - reduced + Ferredoxin (oxidized form 4:2)  (cytosol)
   Genes: WP_027091373.1

11. Glutathione peroxidase (GTHPe_1)
   Oxidized glutathione + 2 H2O ⇌ 2 Reduced glutathione + Hydrogen peroxide  (extracellular space)
   Genes: WP_027093718.1

12. 3 hydroxyacyl CoA dehydrogenase  acetoacetyl CoA (HACD1_2)
   Acetoacetyl-CoA + H+ + Nicotinamide adenine dinucleotide - reduced ⇌ Nicotinamide adenine dinucleotide + S 3 Hydroxybutyryl CoA  (cytosol)
   Genes: WP_027091191.1 or WP_027093600.1

13. 3 hydroxyacyl CoA dehydratase  3 hydroxybutanoyl CoA (ECOAH1_2)
   S 3 Hydroxybutyryl CoA ⇌ Crotonoyl-CoA + H2O  (cytosol)

14. 2-hydroxyhepta-2,4-diene-1,7-dioate isomerase (HHDDI_1)
   2-Hydroxyhepta-2-4-dienedioate ⇌ 2-Oxohept-3-ene-1,7-dioate  (cytosol)

15. Acetohydroxy acid isomeroreductase (KARA1i), EC 1.1.1.86
   (S)-2-Acetolactate + H+ + Nicotinamide adenine dinucleotide phosphate - reduced → (R)-2,3-Dihydroxy-3-methylbutanoate + Nicotinamide adenine dinucleotide phosphate  (cytosol)
   Genes: WP_027092549.1

16. Methylmalonate semialdehyde dehydrogenase (MMSAD1_1)
   Coenzyme A + Nicotinamide adenine dinucleotide + 2R 2 Methyl 3 oxopropanoate → CO2 + Nicotinamide adenine dinucleotide - reduced + Propanoyl-CoA  (cytosol)
   Genes: WP_027091164.1

17. Nicotinate phosphoribosyltransferase (NCTPPRT)
   Nicotinate D-ribonucleotide + Diphosphate ⇌ H+ + Nicotinate + 5-Phospho-alpha-D-ribose 1-diphosphate  (cytosol)
   Genes: WP_027092438.1

18. Phosphoglycerate kinase (PGK_1)
   3-Phospho-D-glyceroyl phosphate + ADP ⇌ 3-Phospho-D-glycerate + ATP  (cytosol)
   Genes: WP_027092607.1

19. Phosphoglycerate mutase (PGM_1), EC 5.4.2.12
   3-Phospho-D-glycerate ⇌ D-Glycerate 2-phosphate  (cytosol)
   Genes: WP_027092605.1